One subsystem of 2608999.3 (emmamglass/ProbioticsAndWomensHealth), a genome-scale metabolic model of Cupriavidus cauae: 3 reactions and 7 genes.
The model file names no subsystems; reactions are grouped by the subsystem or pathway that their identifiers have in BiGG, VMH, KEGG or MetaCyc, so a group may be only a fragment of its pathway.
The model names genes by KEGG entries, such as rca:Rcas_0909. These are probably homologs, not this organism's own genes.

- L-Malate + Succinyl-CoA <-> Malyl-CoA + Succinate in the cytosol. Succinyl-Coa:Malate Coa-Transferase (EC 2.8.3.-, 2.8.3.22), encoded by rca:Rcas_0909.
- (E)-3-carboxybut-2-enoyl-CoA + H2O <-> L-Citramalyl-CoA in the cytosol. (3S)-citramalyl-CoA hydro-lyase (mesaconyl-C4-CoA-forming) (EC 4.2.1.153), encoded by cgd:CR3_4507.
- NADP + Propionyl-CoA <-> NADPH + H+ + Acrylyl-CoA in the cytosol. Propanoyl-Coa:Nadp+ 2-Oxidoreductase, Nucleus (EC 1.3.1.-, 1.3.1.84), encoded by pig:EGT29_20960 or niy:FQ775_13560 or pds:CAY62_14090 or cgd:CR3_2458 or cfus:CYFUS_007357.

Subsystem: Carbon fixation pathways in prokaryotes